L-valine biosynthesis in Nocardia pseudobrasiliensis

Class: Amino-acid biosynthesis. Proteins placed by automatic annotation (unreviewed entries).

Sub-pathway: L-valine from pyruvate
Step 1 of 4: acetolactate synthase (EC 2.2.1.6). Genes: DFR76_11699 (A0A370HQ21), DFR76_111141 (A0A370HX99), DFR76_10968 (A0A370HYZ2), DFR76_11011 (A0A370I209), DFR76_102812 (A0A370IE50), DFR76_101888 (A0A370IFH0), DFR76_101889 (A0A370IGT8), DFR76_101909 (A0A370IGV6)
  2 pyruvate + H(+) = (2S)-2-acetolactate + CO2 [RHEA:25249]
Step 2 of 4: ketol-acid reductoisomerase (NADP(+)) (EC 1.1.1.86); ketol-acid reductoisomerase [NAD(P)(+)] (EC 1.1.1.383). Genes: ilvC (DFR76_101890, A0A370IF70)
  (2R)-2,3-dihydroxy-3-methylbutanoate + NADP(+) = (2S)-2-acetolactate + NADPH + H(+) [RHEA:22068]
  (2R,3R)-2,3-dihydroxy-3-methylpentanoate + NADP(+) = (S)-2-ethyl-2-hydroxy-3-oxobutanoate + NADPH + H(+) [RHEA:13493]
Step 3 of 4: dihydroxy-acid dehydratase (EC 4.2.1.9). Genes: ilvD (DFR76_101886, A0A370IF54)
  (2R,3R)-2,3-dihydroxy-3-methylpentanoate = (S)-3-methyl-2-oxopentanoate + H2O [RHEA:27694]
  (2R)-2,3-dihydroxy-3-methylbutanoate = 3-methyl-2-oxobutanoate + H2O [RHEA:24809]
Step 4 of 4: branched-chain-amino-acid transaminase (EC 2.6.1.42). Genes: DFR76_106109 (A0A370I3S6)
  L-isoleucine + 2-oxoglutarate = (S)-3-methyl-2-oxopentanoate + L-glutamate [RHEA:24801]
  L-leucine + 2-oxoglutarate = 4-methyl-2-oxopentanoate + L-glutamate [RHEA:18321]
  L-valine + 2-oxoglutarate = 3-methyl-2-oxobutanoate + L-glutamate [RHEA:24813]
Step 4 of 4: branched-chain-amino-acid transaminase (EC 2.6.1.42). Genes: DFR76_107357 (A0A370I2L2)
  L-isoleucine + 2-oxoglutarate = (S)-3-methyl-2-oxopentanoate + L-glutamate [RHEA:24801]
  L-valine + 2-oxoglutarate = 3-methyl-2-oxobutanoate + L-glutamate [RHEA:24813]
  L-leucine + 2-oxoglutarate = 4-methyl-2-oxopentanoate + L-glutamate [RHEA:18321]
